Oxidative phosphorylation in Roseovarius pacificus

Class: Energy metabolism. Proteins placed by automatic annotation (unreviewed entries).

Member: cytochrome-c oxidase (EC 7.1.1.9). Genes: SAMN05444398_101664 (A0A1M6Y2G8), SAMN05444398_104237 (A0A1M7CHF7), SAMN05444398_12129 (A0A1M7JN65)
  4 Fe(II)-[cytochrome c] + O2 + 8 H(+)(in) = 4 Fe(III)-[cytochrome c] + 2 H2O + 4 H(+)(out) [RHEA:11436]
Other members. Genes: SAMN05444398_104240 (A0A1M7CHE4)
